MapMan bin: Redox homeostasis > thiol-based redox regulation > thioredoxin reductase activities > ferredoxin-dependent thioredoxin reductase (FTR) complex > subunit alpha
Species: Manihot esculenta
Database: MapMan bin assignment (MapMan store resource 540)
Identifier: 10.4.1.2.1
Parent bin: Redox homeostasis > thiol-based redox regulation > thioredoxin reductase activities > ferredoxin-dependent thioredoxin reductase (FTR) complex

Genes assigned to this bin (4):
- LOC110602928 (ferredoxin-thioredoxin reductase, variable chain, chloroplastic)
- LOC110603889 (ferredoxin-thioredoxin reductase, variable chain, chloroplastic)
- LOC110604094 (ferredoxin-thioredoxin reductase, variable chain, chloroplastic)
- manes.14g174500
